One subsystem of EMBL GEMs Lentzea albida DSM 44437, a genome-scale metabolic model of Lentzea albida DSM 44437: 5 reactions and 7 genes.
The model file names no subsystems; reactions are grouped by the subsystem or pathway that their identifiers have in BiGG, VMH, KEGG or MetaCyc, so a group may be only a fragment of its pathway.

- FAD + Glycerol 3-phosphate -> Dihydroxyacetone phosphate + FADH2 in the cytosol. Glycerol-3-phosphate dehydrogenase (FAD) (EC 1.1.99.5), encoded by WP_089912008.1.
- H+ + NADPH + Succinic semialdehyde <-> Gamma-hydroxybutyrate + NADP+ in the cytosol. Gamma-hydroxybutyrate dehydrogenase (NADPH) (EC 1.1.1.-, 1.1.1.), encoded by WP_089915770.1.
- Myo-Inositol + NAD+ -> H+ + NADH + 2-Inosose in the cytosol. Inositol 2-dehydrogenase (EC 1.1.1.18), encoded by WP_089918760.1 or WP_089926206.1.
- Acetoacetate + Succinyl-CoA -> Acetoacetyl-CoA + Succinate in the cytosol. 3-oxoacid CoA-transferase (Succinyl-CoA: acetoacetate) (EC 2.8.3.5), encoded by WP_089918029.1 and WP_089918030.1.
- ATP + Phosphate + Pyruvate -> AMP + H+ + Phosphoenolpyruvate + Diphosphate in the cytosol. Pyruvate,phosphate dikinase. (EC 2.7.9.1), encoded by WP_089920962.1.

Genes: WP_089912008.1, WP_089915770.1, WP_089918760.1, WP_089926206.1, WP_089918029.1, WP_089918030.1, WP_089920962.1

Subsystem: Central Metabolism